Organism: Ligilactobacillus araffinosus DSM 20653. Proteins placed by automatic annotation (unreviewed entries).

Sub-pathway: AMP from IMP
Step 1 of 2: adenylosuccinate synthase (EC 6.3.4.4). Genes: purA (FC64_GL000237, A0A0R1ZFF3)
  IMP + L-aspartate + GTP = N(6)-(1,2-dicarboxyethyl)-AMP + GDP + phosphate + 2 H(+) [RHEA:15753]
Step 2 of 2: adenylosuccinate lyase (EC 4.3.2.2). Genes: FC64_GL000238 (A0A0R1ZMD9)
  (2S)-2-[5-amino-1-(5-phospho-beta-D-ribosyl)imidazole-4-carboxamido]succinate = 5-amino-1-(5-phospho-beta-D-ribosyl)imidazole-4-carboxamide + fumarate [RHEA:23920]
  N(6)-(1,2-dicarboxyethyl)-AMP = fumarate + AMP [RHEA:16853]

Pathway: AMP biosynthesis via de novo pathway (purine metabolism) in Ligilactobacillus araffinosus DSM 20653.
